One subsystem of Am_c (haecon-GEM), a genome-scale metabolic model of Haemonchus contortus: 3 reactions and 5 genes.

reaction | equation | compartment | EC | gene rule | PMID
1-Alkyl-2-acyl-sn-glycero-3-phosphate phosphohydrolase | 2-acyl-1-alkyl-sn-glycero-3-phosphate + H2O -> 1-alkyl-2-acylglycerol + Pi | cytosol | 3.1.3.4 | V3C99_010606 or V3C99_012321 or V3C99_014798 | -
Acyl-CoA:1-alkyl-sn-glycero-3-phosphocholine O-acyltransferase | 1-organyl-2-lyso-sn-glycero-3-phosphocholine + acyl-CoA pool -> 1-radyl-2-acyl-sn-glycero-3-phosphocholine + CoA | cytosol | 2.3.1.23 | V3C99_007516 | -
fatty acyl-CoA reduction | 2 H+ + 2 NADPH + acyl-CoA pool -> CoA + 2 NADP+ + Hydroxy Alkyl Chain | peroxisome | - | V3C99_017662 | -

Subsystem: Ether lipid metabolism